Organism: Malus domestica
Source: MapMan bin assignment (PLAZA 5.0)

Component (2):
MD01G1114200, MD07G1182100

Component (4):
MD14G1213600, MD09G1068400, MD06G1203000, MD17G1061300

Catalytic component (8):
MD13G1083600, MD11G1010600, MD03G1007300, MD12G1052900, MD14G1051300, MD06G1183800, MD16G1083000, MD14G1189900

Scaffolding component (4):
MD13G1044500, MD14G1225600, MD06G1214700, MD16G1045400

Regulatory component TON2/FASS (2):
MD13G1171500, MD16G1173200

MapMan bin: Cell cycle organisation > cytokinesis > preprophase microtubule organization > TON1-TRM-PP2A (TTP) preprophase band formation complex
Identifier: 13.4.1.2
Parent bin: Cell cycle organisation > cytokinesis > preprophase microtubule organization
Child terms with annotated genes: Cell cycle organisation > cytokinesis > preprophase microtubule organization > TON1-TRM-PP2A (TTP) preprophase band formation complex > component TON1 (2); Cell cycle organisation > cytokinesis > preprophase microtubule organization > TON1-TRM-PP2A (TTP) preprophase band formation complex > component TRM (4); Cell cycle organisation > cytokinesis > preprophase microtubule organization > TON1-TRM-PP2A (TTP) preprophase band formation complex > catalytic component PP2A-phosphatase (8); Cell cycle organisation > cytokinesis > preprophase microtubule organization > TON1-TRM-PP2A (TTP) preprophase band formation complex > scaffolding component PP2A-phosphatase (4); Cell cycle organisation > cytokinesis > preprophase microtubule organization > TON1-TRM-PP2A (TTP) preprophase band formation complex > PP2A-phosphatase regulatory component TON2/FASS (2)
